EMBL GEMs Micromonospora sediminicola DSM 45794: Threonine and Lysine Metabolism
Organism: Micromonospora sediminicola DSM 45794
13 reactions and 19 genes.
The model file names no subsystems; reactions are grouped by the subsystem or pathway that their identifiers have in BiGG, VMH, KEGG or MetaCyc, so a group may be only a fragment of its pathway.

1. Aspartate kinase, EC 2.7.2.4
   L-Aspartate + ATP <=> 4-Phospho-L-aspartate + ADP  (cytosol)
   Genes: WP_091568473.1

2. Aspartate-semialdehyde dehydrogenase, EC 1.2.1.11
   L-Aspartate 4-semialdehyde + NADP+ + Phosphate <=> 4-Phospho-L-aspartate + H+ + NADPH  (cytosol)
   Genes: WP_091568476.1 or WP_091571550.1

3. L-allo-threonine dehydrogenase, EC 1.1.1.381
   L-Allo-threonine + NADP+ <=> L-2-Amino-3-oxobutanoate + H+ + NADPH  (cytosol)
   Genes: WP_091569269.1 or WP_091578157.1

4. Homoserine dehydrogenase (NADPH), EC 1.1.1.3
   L-Homoserine + NADP+ <=> L-Aspartate 4-semialdehyde + H+ + NADPH  (cytosol)
   Genes: WP_091571166.1

5. Dihydrodipicolinate synthase
   L-Aspartate 4-semialdehyde + Pyruvate => 2,3-Dihydrodipicolinate + H+ + 2 H2O  (cytosol)
   Genes: WP_091579870.1

6. Dihydrodipicolinate reductase (NADPH), EC 1.3.1.26
   2,3-Dihydrodipicolinate + H+ + NADPH => NADP+ + 2,3,4,5-Tetrahydrodipicolinate  (cytosol)
   Genes: WP_091579922.1

7. Tetrahydrodipicolinate succinylase, EC 2.3.1.117
   H2O + Succinyl-CoA + 2,3,4,5-Tetrahydrodipicolinate => CoA + N-Succinyl-2-L-amino-6-oxoheptanedioate  (cytosol)
   Genes: WP_091570708.1

8. Succinyldiaminopimelate transaminase, EC 2.6.1.17
   2-Oxoglutarate + N-Succinyl-LL-2,6-diaminoheptanedioate <=> L-Glutamate + N-Succinyl-2-L-amino-6-oxoheptanedioate  (cytosol)
   Genes: WP_091570246.1 or WP_091576969.1

9. Homoserine kinase, EC 2.7.1.39
   ATP + L-Homoserine => ADP + H+ + O-Phospho-L-homoserine  (cytosol)
   Genes: WP_091571187.1

10. Threonine synthase, EC 4.2.3.1
   H2O + O-Phospho-L-homoserine => Phosphate + L-Threonine  (cytosol)
   Genes: WP_091569094.1 or WP_091571171.1

11. Succinyl-diaminopimelate desuccinylase, EC 3.5.1.18
   H2O + N-Succinyl-LL-2,6-diaminoheptanedioate => LL-2,6-Diaminoheptanedioate + Succinate  (cytosol)
   Genes: WP_091570712.1 or WP_091573883.1

12. Diaminopimelate epimerase, EC 5.1.1.7
   LL-2,6-Diaminoheptanedioate <=> Meso-2,6-Diaminoheptanedioate  (cytosol)
   Genes: WP_091579674.1

13. Diaminopimelate decarboxylase, EC 4.1.1.20
   Meso-2,6-Diaminoheptanedioate + H+ => CO2 + L-Lysine  (cytosol)
   Genes: WP_091571162.1 or WP_091573639.1

Genes: WP_091568476.1, WP_091571550.1, WP_091568473.1, WP_091569269.1, WP_091578157.1, WP_091571162.1, WP_091573639.1, WP_091579674.1, WP_091579922.1, WP_091579870.1, WP_091571166.1, WP_091571187.1, WP_091570712.1, WP_091573883.1, WP_091570246.1, WP_091576969.1, WP_091570708.1, WP_091569094.1, WP_091571171.1